One subsystem of AGORA2 Desulfovibrio desulfuricans subsp desulfuricans DSM 642, a genome-scale metabolic model of Desulfovibrio desulfuricans subsp desulfuricans DSM 642, version 2.01: 11 reactions and 8 genes.

1. 3,4-Dihydroxy-2-butanone-4-phosphate synthase, EC 4.1.99.12
   D-ribulose 5-phosphate(2-) => 3,4-dihydroxy-2-butanone 4-phosphate + Formate + proton  (cytosol)
   Genes: g.207114.CDS.221 and (g.207114.CDS.1625 or g.207114.CDS.221)

2. riboflavin synthase, EC 2.5.1.9
   4-(1-D-Ribitylamino)-5-aminouracil + 3,4-dihydroxy-2-butanone 4-phosphate => 6,7-Dimethyl-8-(1-D-ribityl)lumazine + 2 Water + hydrogenphosphate  (cytosol)
   Genes: g.207114.CDS.1822

3. riboflavin synthase, EC 2.5.1.9
   2 6,7-Dimethyl-8-(1-D-ribityl)lumazine => 4-(1-D-Ribitylamino)-5-aminouracil + Riboflavin  (cytosol)
   Genes: g.207114.CDS.1446

4. Riboflavin Kinase, EC 2.7.1.26
   ATP + Riboflavin => ADP + FMN + proton  (cytosol)
   Genes: g.207114.CDS.557 and g.207114.CDS.557

5. FMN Adenylyltransferase, EC 2.7.7.2
   ATP + FMN + proton => Flavin adenine dinucleotide oxidized + Diphosphate  (cytosol)
   Genes: g.207114.CDS.557 and g.207114.CDS.557

6. GTP cyclohydrolase II, EC 3.5.4.25
   GTP + 3 Water => 2,5-Diamino-6-hydroxy-4-(5-phosphoribosylamino)-pyrimidine + Formate + 2 proton + Diphosphate  (cytosol)
   Genes: g.207114.CDS.221

7. diaminohydroxyphosphoribosylaminopyrimidine deaminase, EC 3.5.4.26
   2,5-Diamino-6-hydroxy-4-(5-phosphoribosylamino)-pyrimidine + Water + proton => 5-Amino-6-(5-phosphoribosylamino)uracil + Ammonium  (cytosol)
   Genes: g.207114.CDS.1303 and g.207114.CDS.1303

8. 5-amino-6-(5-phosphoribosylamino)uracil reductase, EC 1.1.1.193
   5-Amino-6-(5-phosphoribosylamino)uracil + proton + Nicotinamide adenine dinucleotide phosphate - reduced => 5-Amino-6-(5-phosphoribitylamino)uracil + Nicotinamide adenine dinucleotide phosphate  (cytosol)
   Genes: g.207114.CDS.1303 or g.207114.CDS.1303

9. pyrimidine phosphatase, EC 3.1.3.-
   5-Amino-6-(5-phosphoribitylamino)uracil + Water => 4-(1-D-Ribitylamino)-5-aminouracil + hydrogenphosphate  (cytosol)

10. GTP diphosphokinase, EC 2.7.6.5
   ATP + GTP => AMP + Guanosine 3-diphosphate 5-triphosphate + proton  (cytosol)
   Genes: g.207114.CDS.603

11. 5-Nucleotidase (dTMP), EC 3.1.3.35, 3.1.3.5, 3.1.3.89
   Water + NMN => hydrogenphosphate + N-Ribosylnicotinamide  (cytosol)
   Genes: g.207114.CDS.1271

Subsystem: Vitamin B2 metabolism